Organism: Magnetospira QH-2, genome GCF_000968135.1 (Alphaproteobacteria); 11 of 16 orthologous groups of one pathway present.

- RsmA, 16S rRNA A1518 and A1519 N6-dimethyltransferase RsmA/KsgA/DIM1 (COG0030; EC 2.1.1.182): MGMAQ_RS12280 (WP_046021761.1, 269 aa)
- RsmB, 16S rRNA C967 or C1407 C5-methylase, RsmB/RsmF family (COG0144; EC 2.1.1.176): MGMAQ_RS12115 (WP_046021735.1, 453 aa), MGMAQ_RS17860 (WP_046023510.1, 430 aa)
- RsmD, 16S rRNA G966 N2-methylase RsmD (COG0742; EC 2.1.1.171): MGMAQ_RS14545 (WP_046022114.1, 186 aa)
- RsmE, 16S rRNA U1498 N3-methylase RsmE (COG1385; EC 2.1.1.193): MGMAQ_RS13820 (WP_046023344.1, 238 aa)
- RsmG, 16S rRNA G527 N7-methylase RsmG (COG0357; EC 2.1.1.170): MGMAQ_RS18255 (WP_046023523.1, 204 aa)
- RmsH, 16S rRNA C1402 N4-methylase RsmH (COG0275; EC 2.1.1.199): MGMAQ_RS04105 (WP_046020547.1, 322 aa)
- RsmI, 16S rRNA C1402 (ribose-2'-O) methylase RsmI (COG0313; EC 2.1.1.198): MGMAQ_RS18475 (WP_082085539.1, 307 aa)
- RimM, 16S rRNA maturation factor RimM (COG0806): MGMAQ_RS02875 (WP_046020352.1, 181 aa)
- RsuA, 16S rRNA U516 or 23S rRNA U2605 pseudouridylate synthase RsuA (COG1187; EC 5.4.99.19): MGMAQ_RS14550 (WP_046022115.1, 246 aa)
- YbeY, 16S rRNA maturation RNase YbeY (COG0319): MGMAQ_RS18760 (WP_046022753.1, 171 aa)
- RlmE, 16S rRNA U1369 methylase RlmE/FtsJ (COG0293): MGMAQ_RS12105 (WP_046021733.1, 240 aa)
Not found in this genome: RsmC (COG2813), IMP4 (COG2136), Nop10 (COG2260), Tsr3 (COG2042), GAR1 (COG3277)

Pathway or system: 16S rRNA modification.
